Riboflavin biosynthesis in Pelagomonas calceolata

Class: Cofactor biosynthesis. Proteins placed by automatic annotation (unreviewed entries).

Sub-pathway: 5-amino-6-(D-ribitylamino)uracil from GTP
Step 1 of 4: GTP cyclohydrolase II (EC 3.5.4.25). Genes: PECAL_3P14090 (A0A8J2SRP8)
  GTP + 4 H2O = 2,5-diamino-6-hydroxy-4-(5-phosphoribosylamino)-pyrimidine + formate + 2 phosphate + 3 H(+) [RHEA:23704]

Sub-pathway: riboflavin from 2-hydroxy-3-oxobutyl phosphate and 5-amino-6-(D-ribitylamino)uracil
Step 1 of 2: 6,7-dimethyl-8-ribityllumazine synthase (EC 2.5.1.78). Genes: PECAL_2P10300 (A0A8J2SDS6)
  (2S)-2-hydroxy-3-oxobutyl phosphate + 5-amino-6-(D-ribitylamino)uracil = 6,7-dimethyl-8-(1-D-ribityl)lumazine + phosphate + 2 H2O + H(+) [RHEA:26152]
